D-ribose degradation in Streptomyces dioscori

Class: Carbohydrate metabolism. Proteins placed by automatic annotation (unreviewed entries).

Sub-pathway: D-ribose 5-phosphate from beta-D-ribopyranose
Step 1 of 2: D-ribose pyranase (EC 5.4.99.62). Genes: rbsD (C6Y14_09615, A0A2P8QC66)
  beta-D-ribopyranose = beta-D-ribofuranose [RHEA:25432]
Step 2 of 2: ribokinase (EC 2.7.1.15). Genes: rbsK (C6Y14_09620, A0A2P8QC70)
  D-ribose + ATP = D-ribose 5-phosphate + ADP + H(+) [RHEA:13697]
